A KEGG organism pathway
Organism: Mycolicibacterium neoaurum NRRL B-3805 (Prokaryotes > Bacteria > Actinomycetota > Mycolicibacterium)
Projected from a reference pathway through KEGG orthologs, so not all of it need apply to this organism.

Genes:
MyAD_07985: heat shock protein 90 [K04079]
MyAD_03055: heat-shock protein Hsp20 [K13993]
MyAD_22465: heat-shock protein Hsp20 [K13993]

This pathway is Protein processing in endoplasmic reticulum - Mycolicibacterium neoaurum NRRL B-3805.
KEGG pathway myn04141
Class: Genetic Information Processing > Folding, sorting and degradation
